Organism: Mus musculus (translated from human by orthology)
Evidence: text mining, prediction, high-throughput screens or automatic expansion of pathway diagrams; not curated as such by hand

Text-mined or predicted regulation:
- Transcription factors without a cited paper, each regulates transcription of [this gene product]: Cebpa, E2f4, Egr1, Fos, Foxa1, Gata3, Tfap2c [PAZAR, DoRothEA confidence D]; Ctcf [ARACNe-GTEx, PAZAR, DoRothEA confidence D]; Nr3c1 [ENCODE-proximal]; Stat1 [HOCOMOCO, PAZAR, DoRothEA confidence C]

Target: Vcf1
Identifier: A2A6P4